Propanoate metabolism in Modestobacter caceresii KNN 45 2b
Subsystem of EMBL GEMs Modestobacter caceresii KNN 45 2b, a genome-scale metabolic model of Modestobacter caceresii KNN 45 2b. It holds 3 reactions and 7 genes.
The model file names no subsystems; reactions are grouped by the subsystem or pathway that their identifiers have in BiGG, VMH, KEGG or MetaCyc, so a group may be only a fragment of its pathway.

reaction | equation | compartment | EC | gene rule | PMID
Acetyl-CoA synthase (propionate) | ATP + CoA + Propionate (n-C3:0) → AMP + Propanoyl-CoA + Diphosphate | cytosol | 6.2.1.17 | WP_036335167.1 or WP_081975338.1 | -
Propionyl-CoA carboxylase | ATP + Bicarbonate + Propanoyl-CoA → ADP + H+ + (S)-Methylmalonyl-CoA + Phosphate | cytosol | 6.4.1.3 | (WP_036333560.1 and WP_052091157.1) or (WP_036333566.1 and WP_036341442.1) | -
(S)-Methylmalonate semialdehyde:NAD+ oxidoreductase (CoA-propanoylating) | CoA + NAD+ + (S)-Methylmalonate semialdehyde → CO2 + NADH + Propanoyl-CoA | cytosol | 1.2.1.27 | WP_036341554.1 | -